One subsystem of EMBL GEMs Borrelia coriaceae Co53, a genome-scale metabolic model of Borrelia coriaceae Co53: 8 reactions and 1 gene.
The model file names no subsystems; reactions are grouped by the subsystem or pathway that their identifiers have in BiGG, VMH, KEGG or MetaCyc, so a group may be only a fragment of its pathway.

1. 3OXOADPt LPAREN ex RPAREN
   3-Oxoadipate [extracellular space] <=> 3-Oxoadipate [periplasm]

2. 4-Hydroxybenzoate transport (extracellular)
   4-Hydroxybenzoate [extracellular space] <=> 4-Hydroxybenzoate [periplasm]
   Genes: WP_025407939.1

3. Benzaldehyde transport via diffusion (Extra-organism to periplasm)
   Benzaldehyde [periplasm] <=> Benzaldehyde [extracellular space]
   Genes: WP_025407939.1

4. Guanine transport via diffusion (extracellular to periplasm)
   Guanine [extracellular space] <=> Guanine [periplasm]
   Genes: WP_025407939.1

5. Oxalate:Formate antiporter (extracellular to periplasm)
   Oxalate [extracellular space] <=> Oxalate [periplasm]
   Genes: WP_025407939.1

6. Protoheme transport irreversible out via diffusion (periplasm to extracellular)
   Protoheme [periplasm] => Protoheme [extracellular space]

7. Toluene  outer membrane porin transport
   Toluene [extracellular space] <=> Toluene [periplasm]
   Genes: WP_025407939.1

8. Tetradecanoate transport via facilitated irreversible diffusion (extracellular to periplasm)
   Tetradecanoate (n-C14:0) [extracellular space] => Tetradecanoate (n-C14:0) [periplasm]

Subsystem: Transport, Outer Membrane